Lipoprotein biosynthesis (N-acyl transfer) in Rugamonas apoptosis

Class: Protein modification. Proteins placed by automatic annotation (unreviewed entries).

Member: apolipoprotein N-acyltransferase (EC 2.3.1.269). Genes: lnt (H3H39_13640, A0A7W2FAD6), lnt (H3H39_20785, A0A7W2FD14)
  N-terminal S-1,2-diacyl-sn-glyceryl-L-cysteinyl-[lipoprotein] + a glycerophospholipid = N-acyl-S-1,2-diacyl-sn-glyceryl-L-cysteinyl-[lipoprotein] + a 2-acyl-sn-glycero-3-phospholipid + H(+) [RHEA:48228]
